Organism: Dioscorea dumetorum
Source: MapMan bin assignment (PLAZA 5.0)

Genes assigned to this bin (2):
- DDU049G0478
- DDU354G0007

MapMan bin: Cell cycle organisation > mitosis and meiosis > metaphase to anaphase transition > Anaphase-Promoting Complex/Cyclosome (APC/C)-dependent ubiquitination > APC/C E3 ubiquitin protein ligase complex > arc lamp subcomplex > component APC6
Identifier: 13.3.3.1.1.2.2
Parent bin: Cell cycle organisation > mitosis and meiosis > metaphase to anaphase transition > Anaphase-Promoting Complex/Cyclosome (APC/C)-dependent ubiquitination > APC/C E3 ubiquitin protein ligase complex > arc lamp subcomplex
